EMBL GEMs Catenovulum agarivorans YM01: Valine, leucine, and isoleucine metabolism
Organism: Catenovulum agarivorans YM01
16 reactions and 16 genes.
The model file names no subsystems; reactions are grouped by the subsystem or pathway that their identifiers have in BiGG, VMH, KEGG or MetaCyc, so a group may be only a fragment of its pathway.

- (R)-2,3-Dihydroxy-3-methylbutanoate → 3-Methyl-2-oxobutanoate + H2O in the cytosol. Dihydroxy-acid dehydratase (2,3-dihydroxy-3-methylbutanoate) (EC 4.2.1.9), encoded by WP_016954592.1 or WP_016955515.1.
- 3-Methyl-2-oxobutanoate + Acetyl-CoA + H2O → 3-Carboxy-3-hydroxy-4-methylpentanoate + CoA + H+ in the cytosol. 2-isopropylmalate synthase (EC 2.3.3.13), encoded by WP_016955373.1 or WP_016956376.1.
- 2-Isopropylmaleate + H2O ⇌ 3-Carboxy-3-hydroxy-4-methylpentanoate in the cytosol. 2-isopropylmalate hydratase (EC 4.2.1.33), encoded by WP_016955375.1 and WP_016955376.1.
- 2-Oxoglutarate + L-Valine ⇌ 3-Methyl-2-oxobutanoate + L-Glutamate in the cytosol. Valine transaminase (EC 2.6.1.6), encoded by WP_016954591.1.
- 3-Methyl-2-oxobutanoate + L-Alanine → Pyruvate + L-Valine in the cytosol. Valine-pyruvate aminotransferase (EC 2.6.1.66), encoded by WP_016957305.1.
- 2-Oxobutanoate + H+ + Pyruvate → (S)-2-Aceto-2-hydroxybutanoate + CO2 in the cytosol. 2-aceto-2-hydroxybutanoate synthase (EC 2.2.1.6), encoded by (WP_016954589.1 and WP_016954590.1) or (WP_016955287.1 and WP_026016720.1).
- (S)-2-Aceto-2-hydroxybutanoate + H+ + NADPH ⇌ (R)-2,3-Dihydroxy-3-methylpentanoate + NADP+ in the cytosol. Ketol-acid reductoisomerase (2-Acetolactate) (EC 1.1.1.86), encoded by WP_016957676.1.
- (R)-2,3-Dihydroxy-3-methylpentanoate → (S)-3-Methyl-2-oxopentanoate + H2O in the cytosol. Dihydroxy-acid dehydratase (2,3-dihydroxy-3-methylpentanoate) (EC 4.2.1.9), encoded by WP_016954592.1 or WP_016955515.1.
- 2-Oxoglutarate + L-Isoleucine ⇌ (S)-3-Methyl-2-oxopentanoate + L-Glutamate in the cytosol. Isoleucine transaminase (EC 2.6.1.42), encoded by WP_016954591.1.
- 4-Methyl-2-oxopentanoate + L-Glutamate → 2-Oxoglutarate + L-Leucine in the cytosol. Leucine transaminase (irreversible) (EC 2.6.1.67), encoded by WP_016954591.1.
- H+ + 2 Pyruvate → (S)-2-Acetolactate + CO2 in the cytosol. Acetolactate synthase (EC 2.2.1.6), encoded by (WP_016954589.1 and WP_016954590.1) or (WP_016955287.1 and WP_026016720.1).
- (R)-2,3-Dihydroxy-3-methylbutanoate + NADP+ ⇌ (S)-2-Acetolactate + H+ + NADPH in the cytosol. Ketol-acid reductoisomerase (2,3-dihydroxy-3-methylbutanoate) (EC 1.1.1.86), encoded by WP_016957676.1.
- 3-Carboxy-2-hydroxy-4-methylpentanoate + NAD+ → 3-Carboxy-4-methyl-2-oxopentanoate + H+ + NADH in the cytosol. 3-isopropylmalate dehydrogenase (EC 1.1.1.85), encoded by WP_016955374.1 or WP_016956551.1.
- 3-Carboxy-4-methyl-2-oxopentanoate + H+ → 4-Methyl-2-oxopentanoate + CO2 in the cytosol. 2-Oxo-4-methyl-3-carboxypentanoate decarboxylation (EC 1.1.1.85), encoded by WP_016955374.1 or WP_016956551.1 (can also be spontaneous).
- 3-Carboxy-2-hydroxy-4-methylpentanoate ⇌ 2-Isopropylmaleate + H2O in the cytosol. 3-isopropylmalate dehydratase (EC 4.2.1.33), encoded by WP_016955375.1 and WP_016955376.1.
- L-Threonine → 2-Oxobutanoate + Ammonium in the cytosol. L-threonine deaminase (EC 4.3.1.19), encoded by WP_016954593.1.

Genes: WP_016954589.1, WP_016954590.1, WP_016955287.1, WP_026016720.1, WP_016954592.1, WP_016955515.1, WP_016954591.1, WP_016955374.1, WP_016956551.1, WP_016955375.1, WP_016955376.1, WP_016955373.1, WP_016956376.1, WP_016957676.1, WP_016954593.1, WP_016957305.1